A KEGG organism pathway
Organism: Xanthomonas albilineans (Prokaryotes > Bacteria > other Gammaproteobacteria > Xanthomonas)
Genes are placed on KEGG's reference pathway by orthology. The organism may not use every step.

## Reactions
Digalactosylceramide => Galactosylceramide. Digalactosylceramide + H2O <=> Galactosylceramide + D-Galactose (R04019, EC 3.2.1.22). Catalysed by alpha-galactosidase: XALC_1947.
Gangliotriaosylceramide-II3 sulfate => Lactosylceramide sulfate. Gangliotriaosylceramide-II3 sulfate + H2O <=> Lactosylceramide sulfate + N-Acetyl-D-galactosamine (R12963, EC 3.2.1.52). Catalysed by hexosaminidase: XALC_2219.
Globoside => alpha-D-Galactosyl-(1->4)-beta-D-galactosyl-(1->4)-beta-D-glucosyl-(1<->1)-ceramide. alpha-D-Galactosyl-(1->4)-beta-D-galactosyl-(1->4)-beta-D-glucosyl-(1<->1)-ceramide + N-Acetyl-D-galactosamine <=> Globoside + H2O (R04184, EC 3.2.1.52). Catalysed by hexosaminidase: XALC_2219.
alpha-D-Galactosyl-(1->4)-beta-D-galactosyl-(1->4)-beta-D-glucosyl-(1<->1)-ceramide => Lactosylceramide. alpha-D-Galactosyl-(1->4)-beta-D-galactosyl-(1->4)-beta-D-glucosyl-(1<->1)-ceramide + H2O <=> D-Galactose + Lactosylceramide (R03618, EC 3.2.1.22). Catalysed by alpha-galactosidase: XALC_1947.
N-Acetyl-D-galactosaminyl-(N-acetylneuraminyl)-D-galactosyl-D-glucosylceramide => GM3. N-Acetyl-D-galactosaminyl-(N-acetylneuraminyl)-D-galactosyl-D-glucosylceramide + H2O <=> GM3 + N-Acetyl-D-galactosamine (R04586, EC 3.2.1.52). Catalysed by hexosaminidase: XALC_2219.
GA2 => Lactosylceramide. GA2 + H2O <=> Lactosylceramide + N-Acetyl-D-galactosamine (R03492, EC 3.2.1.52). Catalysed by hexosaminidase: XALC_2219.

Name of this pathway: Sphingolipid metabolism - Xanthomonas albilineans
KEGG pathway xal00600
Class: Metabolism > Lipid metabolism
